Organism: Utricularia gibba
Source: PlantRegMap (part 1 of 3)
Method: promoter scan with the factor's binding motif, no further support

Genes with the motif in their promoter (5579):
ctg09882.g26565, ctg09899.g26568, ctg09952.g26577, ctg10061.g26598, ctg10123.g26603, ctg10182.g26608, ctg10182.g26609, ctg10319.g26618, ctg10345.g26620, ctg10412.g26623, ctg10527.g26636, ctg10527.g26637, ctg10571.g26642, ctg10650.g26654, ctg10674.g26660, ctg10770.g26673, ctg10963.g26692, ctg11217.g26715, ctg11328.g26726, ctg11333.g26728, ctg11496.g26742, ctg11521.g26744, ctg11523.g26746, ctg11615.g26754, ctg11844.g26776,
ctg11848.g26778, ctg12097.g26802, ctg12243.g26817, ctg12276.g26819, ctg12593.g26842, ctg12732.g26863, ctg12812.g26869, ctg13091.g26891, ctg13318.g26914, ctg13357.g26919, ctg13622.g26941, ctg13646.g26944, ctg13901.g26963, ctg14022.g26972, ctg14069.g26975, ctg14106.g26980, ctg14286.g26993, ctg14286.g26994, ctg14822.g27031, ctg14975.g27050, ctg15692.g27086, ctg15829.g27102, ctg16329.g27122, ctg16356.g27126, ctg16663.g27144,
ctg16871.g27159, ctg17109.g27172, ctg17513.g27195, ctg18823.g27299, ctg19356.g27330, ctg20156.g27377, ctg20447.g27393, ctg20872.g27412, ctg21610.g27444, ctg21667.g27446, ctg22098.g27469, ctg22639.g27483, ctg22693.g27485, ctg23212.g27507, ctg23600.g27518, ctg23923.g27535, ctg24286.g27550, ctg24433.g27559, ctg24644.g27569, ctg24789.g27575, ctg24992.g27583, ctg25466.g27616, ctg25528.g27617, ctg25723.g27621, ctg26414.g27643,
ctg27312.g27670, ctg27422.g27676, ctg27615.g27679, ctg29490.g27753, ctg31931.g27833, ctg32483.g27850, ctg32520.g27852, ctg35425.g27954, ctg35782.g27965, ctg36249.g27982, ctg36254.g27983, ctg37279.g28013, ctg40445.g28093, ctg40470.g28095, ctg42333.g28139, ctg42634.g28145, ctg45056.g28187, ctg45213.g28191, ctg46440.g28214, ctg47061.g28222, ctg47799.g28237, ctg48923.g28271, ctg59745.g28447, ctg60519.g28461, ctg60557.g28463,
ctg62665.g28488, Scf00001.g100, Scf00001.g112, Scf00001.g113, Scf00001.g118, Scf00001.g121, Scf00001.g122, Scf00001.g124, Scf00001.g136, Scf00001.g139, Scf00001.g143, Scf00001.g144, Scf00001.g153, Scf00001.g156, Scf00001.g157, Scf00001.g164, Scf00001.g165, Scf00001.g166, Scf00001.g167, Scf00001.g169, Scf00001.g171, Scf00001.g18, Scf00001.g187, Scf00001.g196, Scf00001.g198,
Scf00001.g199, Scf00001.g200, Scf00001.g209, Scf00001.g223, Scf00001.g224, Scf00001.g226, Scf00001.g229, Scf00001.g230, Scf00001.g231, Scf00001.g233, Scf00001.g235, Scf00001.g244, Scf00001.g247, Scf00001.g252, Scf00001.g260, Scf00001.g264, Scf00001.g268, Scf00001.g27, Scf00001.g272, Scf00001.g275, Scf00001.g287, Scf00001.g296, Scf00001.g297, Scf00001.g3, Scf00001.g304,
Scf00001.g314, Scf00001.g316, Scf00001.g317, Scf00001.g331, Scf00001.g332, Scf00001.g34, Scf00001.g341, Scf00001.g342, Scf00001.g355, Scf00001.g358, Scf00001.g36, Scf00001.g369, Scf00001.g373, Scf00001.g375, Scf00001.g377, Scf00001.g38, Scf00001.g386, Scf00001.g40, Scf00001.g5, Scf00001.g50, Scf00001.g60, Scf00001.g64, Scf00001.g75, Scf00001.g76, Scf00001.g79,
Scf00001.g94, Scf00001.g96, Scf00002.g409, Scf00002.g412, Scf00002.g420, Scf00002.g423, Scf00002.g434, Scf00002.g445, Scf00002.g446, Scf00002.g450, Scf00002.g451, Scf00002.g453, Scf00002.g458, Scf00002.g459, Scf00002.g473, Scf00002.g481, Scf00002.g485, Scf00002.g486, Scf00002.g495, Scf00002.g496, Scf00002.g502, Scf00002.g503, Scf00002.g507, Scf00002.g510, Scf00002.g515,
Scf00002.g525, Scf00002.g526, Scf00002.g527, Scf00002.g528, Scf00002.g530, Scf00002.g531, Scf00002.g536, Scf00002.g537, Scf00002.g545, Scf00002.g552, Scf00002.g571, Scf00002.g572, Scf00002.g573, Scf00002.g574, Scf00002.g575, Scf00002.g581, Scf00003.g586, Scf00003.g591, Scf00003.g592, Scf00003.g596, Scf00003.g599, Scf00003.g600, Scf00003.g601, Scf00003.g602, Scf00003.g603,
Scf00003.g612, Scf00003.g617, Scf00003.g620, Scf00003.g621, Scf00003.g622, Scf00003.g624, Scf00003.g628, Scf00003.g630, Scf00003.g636, Scf00003.g637, Scf00003.g641, Scf00003.g645, Scf00003.g648, Scf00003.g650, Scf00003.g655, Scf00003.g657, Scf00003.g658, Scf00003.g662, Scf00003.g669, Scf00003.g670, Scf00003.g676, Scf00003.g682, Scf00003.g683, Scf00003.g684, Scf00003.g691,
Scf00003.g703, Scf00003.g710, Scf00003.g714, Scf00003.g726, Scf00003.g733, Scf00003.g734, Scf00003.g736, Scf00004.g744, Scf00004.g747, Scf00004.g754, Scf00004.g755, Scf00004.g757, Scf00004.g764, Scf00004.g765, Scf00004.g767, Scf00004.g768, Scf00004.g773, Scf00004.g774, Scf00004.g777, Scf00004.g778, Scf00004.g779, Scf00004.g781, Scf00004.g794, Scf00004.g802, Scf00004.g803,
Scf00004.g806, Scf00004.g808, Scf00004.g814, Scf00004.g828, Scf00004.g832, Scf00004.g854, Scf00004.g855, Scf00004.g856, Scf00004.g861, Scf00004.g868, Scf00004.g885, Scf00004.g886, Scf00004.g894, Scf00004.g895, Scf00004.g896, Scf00004.g897, Scf00004.g899, Scf00004.g900, Scf00004.g901, Scf00004.g902, Scf00004.g905, Scf00004.g907, Scf00004.g913, Scf00004.g914, Scf00004.g919,
Scf00005.g1007, Scf00005.g1008, Scf00005.g1014, Scf00005.g1015, Scf00005.g1017, Scf00005.g1019, Scf00005.g1021, Scf00005.g1026, Scf00005.g1027, Scf00005.g1030, Scf00005.g1036, Scf00005.g1048, Scf00005.g1055, Scf00005.g1064, Scf00005.g1065, Scf00005.g931, Scf00005.g932, Scf00005.g934, Scf00005.g935, Scf00005.g939, Scf00005.g940, Scf00005.g943, Scf00005.g946, Scf00005.g947, Scf00005.g954,
Scf00005.g958, Scf00005.g967, Scf00005.g969, Scf00005.g971, Scf00005.g972, Scf00005.g980, Scf00005.g985, Scf00005.g989, Scf00005.g994, Scf00006.g1069, Scf00006.g1081, Scf00006.g1083, Scf00006.g1084, Scf00006.g1088, Scf00006.g1094, Scf00006.g1099, Scf00006.g1100, Scf00006.g1112, Scf00006.g1117, Scf00006.g1118, Scf00006.g1121, Scf00006.g1122, Scf00006.g1129, Scf00006.g1130, Scf00006.g1133,
Scf00006.g1136, Scf00006.g1137, Scf00006.g1141, Scf00006.g1142, Scf00006.g1143, Scf00006.g1152, Scf00006.g1155, Scf00006.g1156, Scf00006.g1157, Scf00006.g1158, Scf00006.g1160, Scf00006.g1166, Scf00006.g1176, Scf00006.g1177, Scf00006.g1178, Scf00006.g1180, Scf00006.g1184, Scf00006.g1187, Scf00006.g1195, Scf00006.g1196, Scf00007.g1207, Scf00007.g1209, Scf00007.g1219, Scf00007.g1231, Scf00007.g1236,
Scf00007.g1237, Scf00007.g1238, Scf00007.g1253, Scf00007.g1260, Scf00007.g1261, Scf00007.g1265, Scf00007.g1269, Scf00007.g1275, Scf00007.g1277, Scf00007.g1287, Scf00007.g1292, Scf00007.g1293, Scf00007.g1294, Scf00007.g1317, Scf00007.g1318, Scf00007.g1323, Scf00007.g1324, Scf00007.g1325, Scf00007.g1327, Scf00007.g1328, Scf00007.g1331, Scf00007.g1332, Scf00008.g1341, Scf00008.g1342, Scf00008.g1344,
Scf00008.g1348, Scf00008.g1357, Scf00008.g1358, Scf00008.g1376, Scf00008.g1377, Scf00008.g1381, Scf00008.g1384, Scf00008.g1386, Scf00008.g1387, Scf00008.g1398, Scf00008.g1401, Scf00008.g1403, Scf00008.g1406, Scf00008.g1407, Scf00008.g1415, Scf00008.g1416, Scf00008.g1420, Scf00008.g1421, Scf00008.g1425, Scf00008.g1426, Scf00008.g1433, Scf00008.g1434, Scf00008.g1436, Scf00008.g1437, Scf00008.g1443,
Scf00008.g1447, Scf00008.g1453, Scf00008.g1454, Scf00008.g1455, Scf00008.g1456, Scf00008.g1459, Scf00008.g1460, Scf00008.g1462, Scf00008.g1467, Scf00008.g1468, Scf00008.g1469, Scf00009.g1484, Scf00009.g1495, Scf00009.g1502, Scf00009.g1503, Scf00009.g1504, Scf00009.g1505, Scf00009.g1508, Scf00009.g1514, Scf00009.g1515, Scf00009.g1518, Scf00009.g1519, Scf00009.g1520, Scf00009.g1523, Scf00009.g1530,
Scf00009.g1531, Scf00009.g1533, Scf00009.g1535, Scf00009.g1537, Scf00009.g1542, Scf00009.g1552, Scf00009.g1553, Scf00009.g1554, Scf00009.g1557, Scf00009.g1558, Scf00009.g1561, Scf00009.g1562, Scf00009.g1563, Scf00009.g1565, Scf00009.g1576, Scf00009.g1580, Scf00009.g1581, Scf00009.g1583, Scf00010.g1595, Scf00010.g1599, Scf00010.g1605, Scf00010.g1609, Scf00010.g1611, Scf00010.g1621, Scf00010.g1622,
Scf00010.g1623, Scf00010.g1626, Scf00010.g1634, Scf00010.g1637, Scf00010.g1651, Scf00010.g1652, Scf00010.g1653, Scf00010.g1654, Scf00010.g1655, Scf00010.g1656, Scf00010.g1660, Scf00010.g1663, Scf00010.g1665, Scf00010.g1676, Scf00010.g1679, Scf00010.g1684, Scf00010.g1687, Scf00010.g1690, Scf00010.g1692, Scf00010.g1693, Scf00010.g1703, Scf00010.g1704, Scf00011.g1718, Scf00011.g1721, Scf00011.g1750,
Scf00011.g1751, Scf00011.g1752, Scf00011.g1754, Scf00011.g1756, Scf00011.g1757, Scf00011.g1778, Scf00011.g1784, Scf00011.g1792, Scf00011.g1795, Scf00011.g1796, Scf00011.g1798, Scf00011.g1799, Scf00011.g1800, Scf00011.g1804, Scf00011.g1812, Scf00011.g1813, Scf00011.g1815, Scf00012.g1828, Scf00012.g1829, Scf00012.g1833, Scf00012.g1834, Scf00012.g1836, Scf00012.g1837, Scf00012.g1838, Scf00012.g1853,
Scf00012.g1854, Scf00012.g1864, Scf00012.g1865, Scf00012.g1878, Scf00012.g1879, Scf00012.g1880, Scf00012.g1885, Scf00012.g1888, Scf00012.g1894, Scf00012.g1896, Scf00012.g1897, Scf00012.g1898, Scf00012.g1907, Scf00012.g1917, Scf00012.g1921, Scf00012.g1922, Scf00012.g1925, Scf00012.g1926, Scf00012.g1928, Scf00012.g1929, Scf00013.g1943, Scf00013.g1950, Scf00013.g1961, Scf00013.g1962, Scf00013.g1974,
Scf00013.g1975, Scf00013.g1978, Scf00013.g1982, Scf00013.g1986, Scf00013.g1990, Scf00013.g1997, Scf00013.g2003, Scf00013.g2005, Scf00013.g2008, Scf00013.g2011, Scf00013.g2014, Scf00013.g2015, Scf00013.g2018, Scf00013.g2019, Scf00013.g2020, Scf00013.g2022, Scf00013.g2034, Scf00013.g2044, Scf00013.g2046, Scf00014.g2068, Scf00014.g2072, Scf00014.g2074, Scf00014.g2085, Scf00014.g2088, Scf00014.g2091,
Scf00014.g2092, Scf00014.g2094, Scf00014.g2095, Scf00014.g2103, Scf00014.g2104, Scf00014.g2107, Scf00014.g2110, Scf00014.g2111, Scf00014.g2118, Scf00014.g2133, Scf00014.g2136, Scf00014.g2139, Scf00014.g2145, Scf00014.g2148, Scf00014.g2149, Scf00015.g2153, Scf00015.g2158, Scf00015.g2162, Scf00015.g2169, Scf00015.g2172, Scf00015.g2176, Scf00015.g2196, Scf00015.g2199, Scf00015.g2200, Scf00015.g2201,
Scf00015.g2203, Scf00015.g2204, Scf00015.g2213, Scf00015.g2215, Scf00015.g2216, Scf00015.g2217, Scf00015.g2218, Scf00015.g2221, Scf00015.g2223, Scf00015.g2226, Scf00015.g2227, Scf00015.g2231, Scf00015.g2233, Scf00015.g2245, Scf00015.g2247, Scf00015.g2248, Scf00015.g2255, Scf00015.g2258, Scf00015.g2262, Scf00015.g2265, Scf00015.g2266, Scf00015.g2268, Scf00016.g2282, Scf00016.g2289, Scf00016.g2299,
Scf00016.g2300, Scf00016.g2306, Scf00016.g2315, Scf00016.g2317, Scf00016.g2325, Scf00016.g2329, Scf00016.g2334, Scf00016.g2336, Scf00016.g2338, Scf00016.g2343, Scf00016.g2344, Scf00016.g2353, Scf00016.g2354, Scf00016.g2365, Scf00016.g2377, Scf00016.g2386, Scf00016.g2394, Scf00016.g2398, Scf00017.g2399, Scf00017.g2406, Scf00017.g2407, Scf00017.g2412, Scf00017.g2415, Scf00017.g2418, Scf00017.g2430,
Scf00017.g2431, Scf00017.g2432, Scf00017.g2438, Scf00017.g2439, Scf00017.g2443, Scf00017.g2445, Scf00017.g2453, Scf00017.g2456, Scf00017.g2461, Scf00017.g2473, Scf00017.g2482, Scf00017.g2483, Scf00017.g2484, Scf00017.g2486, Scf00017.g2491, Scf00017.g2492, Scf00017.g2498, Scf00017.g2503, Scf00017.g2508, Scf00017.g2509, Scf00017.g2510, Scf00017.g2511, Scf00017.g2513, Scf00018.g2516, Scf00018.g2524,
Scf00018.g2525, Scf00018.g2529, Scf00018.g2534, Scf00018.g2538, Scf00018.g2539, Scf00018.g2550, Scf00018.g2552, Scf00018.g2553, Scf00018.g2554, Scf00018.g2556, Scf00018.g2558, Scf00018.g2564, Scf00018.g2565, Scf00018.g2571, Scf00018.g2581, Scf00018.g2586, Scf00018.g2590, Scf00018.g2593, Scf00018.g2596, Scf00018.g2597, Scf00018.g2598, Scf00018.g2602, Scf00018.g2604, Scf00018.g2607, Scf00018.g2616,
Scf00018.g2618, Scf00018.g2621, Scf00018.g2626, Scf00018.g2632, Scf00018.g2635, Scf00018.g2636, Scf00019.g2646, Scf00019.g2651, Scf00019.g2652, Scf00019.g2655, Scf00019.g2661, Scf00019.g2664, Scf00019.g2673, Scf00019.g2676, Scf00019.g2683, Scf00019.g2689, Scf00019.g2691, Scf00019.g2697, Scf00019.g2700, Scf00019.g2721, Scf00019.g2725, Scf00019.g2726, Scf00019.g2729, Scf00019.g2737, Scf00019.g2738,
Scf00019.g2746, Scf00019.g2747, Scf00019.g2749, Scf00020.g2765, Scf00020.g2766, Scf00020.g2770, Scf00020.g2772, Scf00020.g2776, Scf00020.g2777, Scf00020.g2782, Scf00020.g2787, Scf00020.g2789, Scf00020.g2790, Scf00020.g2794, Scf00020.g2795, Scf00020.g2797, Scf00020.g2798, Scf00020.g2804, Scf00020.g2806, Scf00020.g2807, Scf00020.g2808, Scf00020.g2821, Scf00020.g2823, Scf00020.g2824, Scf00020.g2825,
Scf00020.g2826, Scf00020.g2827, Scf00020.g2831, Scf00020.g2838, Scf00020.g2839, Scf00020.g2840, Scf00020.g2844, Scf00020.g2849, Scf00020.g2856, Scf00020.g2857, Scf00021.g2864, Scf00021.g2865, Scf00021.g2866, Scf00021.g2871, Scf00021.g2874, Scf00021.g2876, Scf00021.g2878, Scf00021.g2880, Scf00021.g2881, Scf00021.g2882, Scf00021.g2884, Scf00021.g2889, Scf00021.g2894, Scf00021.g2895, Scf00021.g2897,
Scf00021.g2899, Scf00021.g2900, Scf00021.g2904, Scf00021.g2905, Scf00021.g2914, Scf00021.g2918, Scf00021.g2921, Scf00021.g2922, Scf00021.g2924, Scf00021.g2927, Scf00021.g2937, Scf00021.g2941, Scf00021.g2951, Scf00021.g2952, Scf00021.g2953, Scf00021.g2957, Scf00021.g2958, Scf00021.g2968, Scf00021.g2974, Scf00022.g2979, Scf00022.g2980, Scf00022.g2989, Scf00022.g2991, Scf00022.g2993, Scf00022.g2994,
Scf00022.g2998, Scf00022.g3006, Scf00022.g3007, Scf00022.g3010, Scf00022.g3021, Scf00022.g3026, Scf00022.g3027, Scf00022.g3028, Scf00022.g3030, Scf00022.g3031, Scf00022.g3034, Scf00022.g3040, Scf00022.g3041, Scf00022.g3050, Scf00022.g3053, Scf00022.g3054, Scf00022.g3058, Scf00022.g3061, Scf00022.g3063, Scf00022.g3064, Scf00022.g3067, Scf00022.g3068, Scf00023.g3077, Scf00023.g3084, Scf00023.g3085,
Scf00023.g3087, Scf00023.g3097, Scf00023.g3098, Scf00023.g3109, Scf00023.g3110, Scf00023.g3112, Scf00023.g3122, Scf00023.g3129, Scf00023.g3131, Scf00023.g3132, Scf00023.g3134, Scf00023.g3136, Scf00023.g3138, Scf00023.g3143, Scf00023.g3144, Scf00023.g3155, Scf00023.g3156, Scf00023.g3165, Scf00024.g3173, Scf00024.g3177, Scf00024.g3178, Scf00024.g3185, Scf00024.g3187, Scf00024.g3191, Scf00024.g3193,
Scf00024.g3194, Scf00024.g3196, Scf00024.g3197, Scf00024.g3198, Scf00024.g3199, Scf00024.g3200, Scf00024.g3207, Scf00024.g3208, Scf00024.g3214, Scf00024.g3229, Scf00024.g3231, Scf00024.g3244, Scf00024.g3247, Scf00025.g3249, Scf00025.g3252, Scf00025.g3261, Scf00025.g3264, Scf00025.g3265, Scf00025.g3271, Scf00025.g3272, Scf00025.g3279, Scf00025.g3280, Scf00025.g3286, Scf00025.g3289, Scf00025.g3290,
Scf00025.g3300, Scf00025.g3303, Scf00025.g3306, Scf00025.g3310, Scf00025.g3316, Scf00025.g3317, Scf00025.g3322, Scf00025.g3332, Scf00025.g3336, Scf00026.g3343, Scf00026.g3347, Scf00026.g3351, Scf00026.g3352, Scf00026.g3355, Scf00026.g3356, Scf00026.g3360, Scf00026.g3362, Scf00026.g3368, Scf00026.g3369, Scf00026.g3371, Scf00026.g3372, Scf00026.g3373, Scf00026.g3384, Scf00026.g3392, Scf00026.g3393,
Scf00026.g3399, Scf00026.g3401, Scf00026.g3404, Scf00026.g3421, Scf00026.g3422, Scf00026.g3425, Scf00027.g3430, Scf00027.g3433, Scf00027.g3434, Scf00027.g3435, Scf00027.g3436, Scf00027.g3451, Scf00027.g3452, Scf00027.g3454, Scf00027.g3456, Scf00027.g3461, Scf00027.g3465, Scf00027.g3466, Scf00027.g3467, Scf00027.g3470, Scf00027.g3476, Scf00027.g3479, Scf00027.g3485, Scf00027.g3495, Scf00027.g3498,
Scf00027.g3508, Scf00027.g3516, Scf00027.g3521, Scf00027.g3522, Scf00028.g3523, Scf00028.g3527, Scf00028.g3540, Scf00028.g3548, Scf00028.g3554, Scf00028.g3557, Scf00028.g3558, Scf00028.g3567, Scf00028.g3571, Scf00028.g3576, Scf00028.g3587, Scf00028.g3598, Scf00028.g3599, Scf00028.g3600, Scf00028.g3602, Scf00028.g3609, Scf00028.g3616, Scf00028.g3618, Scf00028.g3619, Scf00028.g3621, Scf00028.g3622,
Scf00028.g3626, Scf00029.g3631, Scf00029.g3632, Scf00029.g3636, Scf00029.g3641, Scf00029.g3643, Scf00029.g3645, Scf00029.g3646, Scf00029.g3649, Scf00029.g3651, Scf00029.g3652, Scf00029.g3658, Scf00029.g3659, Scf00029.g3664, Scf00029.g3666, Scf00029.g3667, Scf00029.g3669, Scf00029.g3670, Scf00029.g3673, Scf00029.g3681, Scf00029.g3683, Scf00029.g3692, Scf00029.g3694, Scf00029.g3696, Scf00029.g3700,
Scf00029.g3702, Scf00029.g3711, Scf00029.g3717, Scf00029.g3720, Scf00029.g3727, Scf00029.g3746, Scf00030.g3749, Scf00030.g3755, Scf00030.g3761, Scf00030.g3768, Scf00030.g3770, Scf00030.g3772, Scf00030.g3773, Scf00030.g3777, Scf00030.g3782, Scf00030.g3787, Scf00030.g3793, Scf00030.g3794, Scf00030.g3800, Scf00030.g3801, Scf00030.g3807, Scf00030.g3811, Scf00030.g3820, Scf00030.g3822, Scf00030.g3823,
Scf00030.g3827, Scf00030.g3828, Scf00030.g3832, Scf00030.g3834, Scf00031.g3837, Scf00031.g3845, Scf00031.g3846, Scf00031.g3849, Scf00031.g3857, Scf00031.g3858, Scf00031.g3863, Scf00031.g3868, Scf00031.g3873, Scf00031.g3878, Scf00031.g3879, Scf00031.g3882, Scf00031.g3883, Scf00031.g3884, Scf00031.g3889, Scf00031.g3896, Scf00031.g3900, Scf00031.g3901, Scf00031.g3904, Scf00031.g3907, Scf00031.g3911,
Scf00031.g3913, Scf00031.g3914, Scf00031.g3921, Scf00031.g3926, Scf00031.g3928, Scf00031.g3929, Scf00032.g3942, Scf00032.g3947, Scf00032.g3951, Scf00032.g3953, Scf00032.g3956, Scf00032.g3957, Scf00032.g3959, Scf00032.g3963, Scf00032.g3970, Scf00032.g3972, Scf00032.g3973, Scf00032.g3983, Scf00032.g3992, Scf00032.g3993, Scf00032.g3996, Scf00032.g3999, Scf00032.g4003, Scf00032.g4006, Scf00032.g4009,
Scf00032.g4010, Scf00032.g4016, Scf00033.g4021, Scf00033.g4024, Scf00033.g4028, Scf00033.g4030, Scf00033.g4032, Scf00033.g4044, Scf00033.g4045, Scf00033.g4046, Scf00033.g4052, Scf00033.g4054, Scf00033.g4056, Scf00033.g4062, Scf00033.g4063, Scf00033.g4073, Scf00033.g4074, Scf00033.g4083, Scf00033.g4084, Scf00033.g4087, Scf00033.g4094, Scf00033.g4097, Scf00033.g4098, Scf00033.g4101, Scf00034.g4107,
Scf00034.g4112, Scf00034.g4118, Scf00034.g4121, Scf00034.g4128, Scf00034.g4138, Scf00034.g4142, Scf00034.g4144, Scf00034.g4145, Scf00034.g4152, Scf00034.g4153, Scf00034.g4154, Scf00034.g4156, Scf00034.g4159, Scf00034.g4160, Scf00034.g4161, Scf00034.g4162, Scf00034.g4165, Scf00034.g4166, Scf00034.g4171, Scf00034.g4173, Scf00034.g4180, Scf00034.g4181, Scf00034.g4182, Scf00034.g4183, Scf00034.g4188,
Scf00034.g4189, Scf00034.g4192, Scf00035.g4193, Scf00035.g4198, Scf00035.g4206, Scf00035.g4207, Scf00035.g4208, Scf00035.g4210, Scf00035.g4212, Scf00035.g4215, Scf00035.g4217, Scf00035.g4227, Scf00035.g4228, Scf00035.g4234, Scf00035.g4235, Scf00035.g4236, Scf00035.g4240, Scf00035.g4247, Scf00035.g4248, Scf00035.g4252, Scf00035.g4255, Scf00035.g4256, Scf00035.g4259, Scf00035.g4260, Scf00035.g4264,
Scf00035.g4265, Scf00035.g4266, Scf00035.g4269, Scf00035.g4272, Scf00035.g4278, Scf00035.g4282, Scf00035.g4283, Scf00035.g4284, Scf00036.g4290, Scf00036.g4291, Scf00036.g4293, Scf00036.g4294, Scf00036.g4295, Scf00036.g4298, Scf00036.g4299, Scf00036.g4306, Scf00036.g4308, Scf00036.g4315, Scf00036.g4327, Scf00036.g4331, Scf00036.g4333, Scf00036.g4337, Scf00036.g4339, Scf00036.g4340, Scf00036.g4341,
Scf00036.g4343, Scf00036.g4348, Scf00036.g4363, Scf00036.g4364, Scf00037.g4374, Scf00037.g4375, Scf00037.g4376, Scf00037.g4381, Scf00037.g4387, Scf00037.g4388, Scf00037.g4389, Scf00037.g4393, Scf00037.g4402, Scf00037.g4413, Scf00037.g4415, Scf00037.g4416, Scf00037.g4417, Scf00037.g4419, Scf00037.g4423, Scf00037.g4427, Scf00037.g4443, Scf00038.g4455, Scf00038.g4463, Scf00038.g4469, Scf00038.g4470,
Scf00038.g4473, Scf00038.g4475, Scf00038.g4478, Scf00038.g4486, Scf00038.g4494, Scf00038.g4495, Scf00038.g4503, Scf00038.g4509, Scf00038.g4514, Scf00038.g4516, Scf00038.g4522, Scf00038.g4523, Scf00038.g4527, Scf00038.g4528, Scf00038.g4532, Scf00039.g4536, Scf00039.g4537, Scf00039.g4542, Scf00039.g4543, Scf00039.g4550, Scf00039.g4555, Scf00039.g4556, Scf00039.g4557, Scf00039.g4561, Scf00039.g4562,
Scf00039.g4563, Scf00039.g4569, Scf00039.g4572, Scf00039.g4573, Scf00039.g4575, Scf00039.g4578, Scf00039.g4589, Scf00039.g4590, Scf00039.g4593, Scf00039.g4598, Scf00039.g4602, Scf00039.g4606, Scf00039.g4610, Scf00039.g4616, Scf00039.g4617, Scf00039.g4620, Scf00040.g4625, Scf00040.g4630, Scf00040.g4631, Scf00040.g4633, Scf00040.g4668, Scf00040.g4669, Scf00040.g4672, Scf00040.g4675, Scf00040.g4681,
Scf00040.g4695, Scf00040.g4696, Scf00040.g4697, Scf00040.g4698, Scf00040.g4699, Scf00040.g4701, Scf00041.g4713, Scf00041.g4725, Scf00041.g4726, Scf00041.g4729, Scf00041.g4730, Scf00041.g4735, Scf00041.g4737, Scf00041.g4738, Scf00041.g4743, Scf00041.g4750, Scf00041.g4756, Scf00041.g4757, Scf00041.g4761, Scf00041.g4764, Scf00041.g4771, Scf00041.g4772, Scf00041.g4773, Scf00041.g4774, Scf00041.g4775,
Scf00041.g4781, Scf00041.g4787, Scf00041.g4788, Scf00041.g4790, Scf00042.g4809, Scf00042.g4812, Scf00042.g4813, Scf00042.g4814, Scf00042.g4822, Scf00042.g4823, Scf00042.g4827, Scf00042.g4834, Scf00042.g4835, Scf00042.g4838, Scf00042.g4846, Scf00042.g4848, Scf00042.g4851, Scf00042.g4852, Scf00042.g4853, Scf00042.g4875, Scf00043.g4876, Scf00043.g4878, Scf00043.g4879, Scf00043.g4880, Scf00043.g4886,
Scf00043.g4916, Scf00043.g4918, Scf00043.g4924, Scf00043.g4929, Scf00043.g4930, Scf00043.g4939, Scf00043.g4945, Scf00043.g4947, Scf00043.g4950, Scf00043.g4953, Scf00043.g4958, Scf00043.g4959, Scf00043.g4963, Scf00043.g4965, Scf00043.g4966, Scf00043.g4967, Scf00044.g4969, Scf00044.g4972, Scf00044.g4973, Scf00044.g4975, Scf00044.g4982, Scf00044.g4986, Scf00044.g4997, Scf00044.g5000, Scf00044.g5001,
Scf00044.g5003, Scf00044.g5006, Scf00044.g5010, Scf00044.g5011, Scf00044.g5013, Scf00044.g5021, Scf00044.g5022, Scf00044.g5034, Scf00044.g5035, Scf00044.g5036, Scf00044.g5038, Scf00044.g5041, Scf00044.g5042, Scf00045.g5046, Scf00045.g5048, Scf00045.g5057, Scf00045.g5060, Scf00045.g5067, Scf00045.g5068, Scf00045.g5070, Scf00045.g5082, Scf00045.g5089, Scf00045.g5090, Scf00045.g5091, Scf00045.g5093,
Scf00045.g5094, Scf00045.g5097, Scf00045.g5101, Scf00045.g5109, Scf00045.g5112, Scf00045.g5114, Scf00046.g5121, Scf00046.g5122, Scf00046.g5123, Scf00046.g5126, Scf00046.g5130, Scf00046.g5131, Scf00046.g5135, Scf00046.g5138, Scf00046.g5142, Scf00046.g5143, Scf00046.g5152, Scf00046.g5153, Scf00046.g5155, Scf00046.g5157, Scf00046.g5158, Scf00046.g5159, Scf00046.g5161, Scf00046.g5162, Scf00046.g5163,
Scf00046.g5169, Scf00046.g5170, Scf00046.g5172, Scf00046.g5176, Scf00046.g5187, Scf00046.g5188, Scf00046.g5195, Scf00046.g5197, Scf00046.g5204, Scf00046.g5205, Scf00047.g5206, Scf00047.g5209, Scf00047.g5210, Scf00047.g5211, Scf00047.g5216, Scf00047.g5218, Scf00047.g5219, Scf00047.g5220, Scf00047.g5224, Scf00047.g5231, Scf00047.g5240, Scf00047.g5241, Scf00047.g5242, Scf00047.g5243, Scf00047.g5251,
Scf00047.g5252, Scf00047.g5253, Scf00047.g5257, Scf00047.g5261, Scf00047.g5262, Scf00047.g5263, Scf00047.g5264, Scf00047.g5266, Scf00047.g5267, Scf00047.g5276, Scf00047.g5278, Scf00047.g5279, Scf00048.g5286, Scf00048.g5289, Scf00048.g5292, Scf00048.g5293, Scf00048.g5294, Scf00048.g5296, Scf00048.g5298, Scf00048.g5301, Scf00048.g5303, Scf00048.g5322, Scf00048.g5323, Scf00048.g5326, Scf00048.g5327,
Scf00048.g5328, Scf00048.g5329, Scf00048.g5330, Scf00048.g5331, Scf00048.g5333, Scf00048.g5335, Scf00048.g5338, Scf00048.g5340, Scf00048.g5341, Scf00048.g5344, Scf00048.g5345, Scf00049.g5349, Scf00049.g5351, Scf00049.g5355, Scf00049.g5366, Scf00049.g5367, Scf00049.g5373, Scf00049.g5385, Scf00049.g5389, Scf00049.g5393, Scf00049.g5394, Scf00049.g5396, Scf00049.g5401, Scf00049.g5402, Scf00049.g5414,
Scf00049.g5418, Scf00049.g5420, Scf00049.g5423, Scf00049.g5424, Scf00050.g5425, Scf00050.g5427, Scf00050.g5437, Scf00050.g5442, Scf00050.g5446, Scf00050.g5447, Scf00050.g5450, Scf00050.g5455, Scf00050.g5457, Scf00050.g5458, Scf00050.g5469, Scf00050.g5482, Scf00050.g5484, Scf00051.g5498, Scf00051.g5508, Scf00051.g5516, Scf00051.g5522, Scf00051.g5524, Scf00051.g5526, Scf00051.g5529, Scf00051.g5539,
Scf00051.g5540, Scf00051.g5541, Scf00051.g5545, Scf00051.g5547, Scf00051.g5553, Scf00051.g5559, Scf00052.g5574, Scf00052.g5576, Scf00052.g5583, Scf00052.g5585, Scf00052.g5588, Scf00052.g5589, Scf00052.g5590, Scf00052.g5591, Scf00052.g5594, Scf00052.g5595, Scf00052.g5605, Scf00052.g5606, Scf00052.g5615, Scf00052.g5616, Scf00052.g5620, Scf00053.g5645, Scf00053.g5646, Scf00053.g5649, Scf00053.g5650,
Scf00053.g5661, Scf00053.g5663, Scf00053.g5669, Scf00053.g5676, Scf00053.g5680, Scf00053.g5683, Scf00053.g5691, Scf00053.g5703, Scf00054.g5728, Scf00054.g5731, Scf00054.g5739, Scf00054.g5740, Scf00054.g5742, Scf00054.g5753, Scf00054.g5756, Scf00054.g5761, Scf00054.g5767, Scf00054.g5773, Scf00054.g5775, Scf00054.g5776, Scf00054.g5777, Scf00054.g5778, Scf00054.g5779, Scf00054.g5780, Scf00055.g5797,
Scf00055.g5801, Scf00055.g5802, Scf00055.g5804, Scf00055.g5808, Scf00055.g5809, Scf00055.g5813, Scf00055.g5815, Scf00055.g5824, Scf00055.g5825, Scf00055.g5830, Scf00055.g5834, Scf00055.g5837, Scf00055.g5839, Scf00055.g5844, Scf00055.g5853, Scf00055.g5855, Scf00055.g5863, Scf00056.g5869, Scf00056.g5880, Scf00056.g5881, Scf00056.g5898, Scf00056.g5910, Scf00056.g5911, Scf00056.g5913, Scf00056.g5914,
Scf00056.g5915, Scf00056.g5917, Scf00056.g5929, Scf00056.g5933, Scf00056.g5934, Scf00056.g5935, Scf00056.g5942, Scf00057.g5947, Scf00057.g5954, Scf00057.g5955, Scf00057.g5964, Scf00057.g5967, Scf00057.g5969, Scf00057.g5976, Scf00057.g5991, Scf00057.g5994, Scf00057.g6000, Scf00058.g6025, Scf00058.g6036, Scf00058.g6059, Scf00058.g6060, Scf00058.g6061, Scf00058.g6062, Scf00058.g6068, Scf00059.g6075,
Scf00059.g6079, Scf00059.g6083, Scf00059.g6088, Scf00059.g6089, Scf00059.g6106, Scf00059.g6112, Scf00059.g6116, Scf00059.g6121, Scf00059.g6130, Scf00059.g6132, Scf00059.g6142, Scf00059.g6143, Scf00060.g6144, Scf00060.g6145, Scf00060.g6147, Scf00060.g6149, Scf00060.g6150, Scf00060.g6162, Scf00060.g6165, Scf00060.g6168, Scf00060.g6175, Scf00060.g6176, Scf00060.g6178, Scf00060.g6188, Scf00060.g6190,
Scf00060.g6194, Scf00060.g6196, Scf00060.g6200, Scf00060.g6204, Scf00060.g6211, Scf00060.g6215, Scf00061.g6220, Scf00061.g6221, Scf00061.g6224, Scf00061.g6225, Scf00061.g6230, Scf00061.g6239, Scf00061.g6240, Scf00061.g6241, Scf00061.g6247, Scf00061.g6260, Scf00061.g6267, Scf00061.g6273, Scf00061.g6274, Scf00061.g6276, Scf00061.g6283, Scf00061.g6285, Scf00062.g6290, Scf00062.g6291, Scf00062.g6295,
Scf00062.g6299, Scf00062.g6306, Scf00062.g6307, Scf00062.g6310, Scf00062.g6311, Scf00062.g6316, Scf00062.g6318, Scf00062.g6321, Scf00062.g6335, Scf00062.g6344, Scf00062.g6345, Scf00062.g6348, Scf00063.g6356, Scf00063.g6372, Scf00063.g6375, Scf00063.g6382, Scf00063.g6388, Scf00063.g6397, Scf00063.g6400, Scf00063.g6401, Scf00063.g6406, Scf00063.g6409, Scf00063.g6411, Scf00063.g6416, Scf00063.g6417,
Scf00063.g6419, Scf00063.g6422, Scf00064.g6437, Scf00064.g6449, Scf00064.g6455, Scf00064.g6458, Scf00064.g6459, Scf00064.g6469, Scf00064.g6470, Scf00064.g6473, Scf00064.g6474, Scf00064.g6479, Scf00064.g6482, Scf00064.g6484, Scf00065.g6492, Scf00065.g6494, Scf00065.g6509, Scf00066.g6536, Scf00066.g6538, Scf00066.g6539, Scf00066.g6542, Scf00066.g6546, Scf00066.g6548, Scf00066.g6549, Scf00066.g6551,
Scf00066.g6552, Scf00066.g6557, Scf00066.g6566, Scf00066.g6577, Scf00066.g6582, Scf00066.g6586, Scf00066.g6592, Scf00067.g6599, Scf00067.g6604, Scf00067.g6606, Scf00067.g6609, Scf00067.g6613, Scf00067.g6618, Scf00067.g6623, Scf00067.g6628, Scf00067.g6629, Scf00067.g6633, Scf00067.g6636, Scf00067.g6646, Scf00068.g6656, Scf00068.g6662, Scf00068.g6664, Scf00068.g6665, Scf00068.g6670, Scf00068.g6671,
Scf00068.g6674, Scf00068.g6676, Scf00068.g6685, Scf00068.g6698, Scf00068.g6701, Scf00068.g6704, Scf00068.g6709, Scf00069.g6719, Scf00069.g6722, Scf00069.g6723, Scf00069.g6724, Scf00069.g6727, Scf00069.g6731, Scf00069.g6733, Scf00069.g6734, Scf00069.g6740, Scf00069.g6744, Scf00069.g6745, Scf00069.g6751, Scf00069.g6753, Scf00069.g6755, Scf00069.g6765, Scf00069.g6766, Scf00069.g6767, Scf00069.g6769,
Scf00069.g6777, Scf00070.g6783, Scf00070.g6799, Scf00070.g6808, Scf00071.g6821, Scf00071.g6833, Scf00071.g6836, Scf00071.g6838, Scf00071.g6840, Scf00072.g6865, Scf00072.g6869, Scf00072.g6876, Scf00072.g6879, Scf00072.g6880, Scf00072.g6884, Scf00072.g6886, Scf00072.g6890, Scf00072.g6891, Scf00072.g6893, Scf00072.g6897, Scf00072.g6899, Scf00072.g6900, Scf00072.g6905, Scf00072.g6910, Scf00072.g6912,
Scf00072.g6914, Scf00073.g6920, Scf00073.g6925, Scf00073.g6926, Scf00073.g6930, Scf00073.g6938, Scf00073.g6940, Scf00073.g6943, Scf00073.g6947, Scf00073.g6948, Scf00073.g6953, Scf00073.g6956, Scf00073.g6963, Scf00073.g6967, Scf00074.g6973, Scf00074.g6974, Scf00074.g6977, Scf00074.g6981, Scf00074.g6983, Scf00074.g6995, Scf00074.g7001, Scf00074.g7002, Scf00074.g7008, Scf00074.g7010, Scf00074.g7013,
Scf00074.g7020, Scf00075.g7040, Scf00075.g7041, Scf00075.g7053, Scf00075.g7054, Scf00075.g7065, Scf00075.g7066, Scf00075.g7073, Scf00076.g7079, Scf00076.g7081, Scf00076.g7106, Scf00076.g7113, Scf00076.g7116, Scf00076.g7117, Scf00076.g7118, Scf00076.g7119, Scf00076.g7120, Scf00076.g7121, Scf00076.g7125, Scf00076.g7127, Scf00076.g7128, Scf00076.g7131, Scf00076.g7133, Scf00076.g7137, Scf00077.g7143,
Scf00077.g7145, Scf00077.g7148, Scf00077.g7156, Scf00077.g7159, Scf00077.g7162, Scf00077.g7164, Scf00077.g7167, Scf00077.g7169, Scf00077.g7171, Scf00077.g7188, Scf00077.g7191, Scf00078.g7195, Scf00078.g7198, Scf00078.g7207, Scf00078.g7208, Scf00078.g7209, Scf00078.g7219, Scf00078.g7223, Scf00078.g7226, Scf00078.g7227, Scf00078.g7228, Scf00078.g7232, Scf00078.g7233, Scf00078.g7244, Scf00078.g7245,
Scf00078.g7246, Scf00078.g7252, Scf00078.g7253, Scf00078.g7254, Scf00078.g7256, Scf00079.g7267, Scf00079.g7268, Scf00079.g7269, Scf00079.g7272, Scf00079.g7274, Scf00079.g7275, Scf00079.g7283, Scf00079.g7285, Scf00079.g7286, Scf00079.g7287, Scf00079.g7298, Scf00079.g7301, Scf00079.g7302, Scf00079.g7304, Scf00079.g7305, Scf00079.g7311, Scf00079.g7312, Scf00079.g7320, Scf00080.g7324, Scf00080.g7325,
Scf00080.g7334, Scf00080.g7339, Scf00080.g7340, Scf00080.g7342, Scf00080.g7344, Scf00080.g7345, Scf00080.g7356, Scf00080.g7359, Scf00080.g7364, Scf00080.g7365, Scf00080.g7377, Scf00080.g7380, Scf00081.g7393, Scf00081.g7396, Scf00081.g7400, Scf00081.g7411, Scf00081.g7415, Scf00081.g7416, Scf00081.g7417, Scf00081.g7418, Scf00081.g7421, Scf00081.g7435, Scf00081.g7438, Scf00081.g7441, Scf00082.g7454,
Scf00082.g7457, Scf00082.g7466, Scf00082.g7469, Scf00082.g7473, Scf00082.g7482, Scf00082.g7487, Scf00082.g7490, Scf00082.g7494, Scf00082.g7495, Scf00082.g7496, Scf00082.g7512, Scf00082.g7520, Scf00082.g7522, Scf00083.g7528, Scf00083.g7531, Scf00083.g7532, Scf00083.g7533, Scf00083.g7534, Scf00083.g7545, Scf00083.g7548, Scf00083.g7549, Scf00083.g7550, Scf00083.g7562, Scf00083.g7568, Scf00083.g7573,
Scf00083.g7574, Scf00084.g7590, Scf00084.g7592, Scf00084.g7593, Scf00084.g7602, Scf00084.g7604, Scf00084.g7609, Scf00084.g7614, Scf00084.g7616, Scf00084.g7619, Scf00084.g7624, Scf00084.g7630, Scf00084.g7632, Scf00084.g7633, Scf00085.g7660, Scf00085.g7664, Scf00086.g7672, Scf00086.g7683, Scf00086.g7685, Scf00086.g7696, Scf00086.g7706, Scf00086.g7707, Scf00086.g7708, Scf00086.g7709, Scf00086.g7710,
Scf00086.g7714, Scf00087.g7734, Scf00087.g7735, Scf00087.g7737, Scf00087.g7742, Scf00087.g7744, Scf00087.g7745, Scf00087.g7746, Scf00087.g7747, Scf00087.g7761, Scf00087.g7762, Scf00087.g7763, Scf00087.g7766, Scf00087.g7767, Scf00087.g7769, Scf00087.g7777, Scf00088.g7792, Scf00088.g7794, Scf00088.g7797, Scf00088.g7798, Scf00088.g7800, Scf00088.g7807, Scf00088.g7832, Scf00088.g7836, Scf00088.g7839

Regulon: Scf00062.g6304 targets
